Organism: Solanum tuberosum
Source: MapMan bin assignment (Mercator4 v7, UniTato)

Genes assigned to this bin (1):
- Soltu.DM.09G030730

MapMan bin: RNA processing > pre-RNA group-I/-II intron splicing > mTERF-type RNA splicing factor activities > mitochondrial mTERF-type RNA splicing factor activities > RNA splicing factor *(mTERF15)
Identifier: 15.2.3.2.2
Parent bin: RNA processing > pre-RNA group-I/-II intron splicing > mTERF-type RNA splicing factor activities > mitochondrial mTERF-type RNA splicing factor activities
